Organism: Solanum lycopersicum
Source: MapMan bin assignment (MapMan store resource 539)

Genes assigned to this bin (5):
LOC101252433, Solyc10g080150, LOC101247376, LOC101243835, Solyc05g008680

MapMan bin: Lipid metabolism > phytosterol metabolism > plant sterol pathway > sterol C-24 methyltransferase
Identifier: 5.5.1.1
Parent bin: Lipid metabolism > phytosterol metabolism > plant sterol pathway
